Organism: Pseudohongiella spirulinae KCTC 32221, genome GCF_001444425.1 (Gammaproteobacteria); 2 of 24 orthologous groups of one pathway present.

- CysG, Uroporphyrinogen-III C-methyltransferase (COG0007; EC 2.1.1.107): PS2015_RS07735 (WP_058021666.1, 463 aa)
- BtuR, ATP:corrinoid adenosyltransferase (COG2109; EC 2.5.1.17): PS2015_RS03635 (WP_058020953.1, 202 aa)
Not found in this genome: CobF (COG2243), CobJ (COG1010), CobM (COG2875), CobK (COG2099), CobL (COG2241), CobL (COG2242), CobH (COG2082), CobB (COG1797), CobN (COG1429), CobT2 (COG4547), PduO (COG2096), CobQ (COG1492), CbiB (COG1270), CobY (COG2266), CobU (COG2087), CobS (COG0368), CbiK (COG4822), SirB (COG2138), CbiG (COG2073), CbiD (COG1903), CobT (COG2038), CbiZ (COG1865)

Pathway or system: Cobalamine/B12 biosynthesis.
